One subsystem of EMBL GEMs Syntrophomonas palmitatica JCM 14374, a genome-scale metabolic model of Syntrophomonas palmitatica JCM 14374: 7 reactions and 8 genes.
The model file names no subsystems; reactions are grouped by the subsystem or pathway that their identifiers have in BiGG, VMH, KEGG or MetaCyc, so a group may be only a fragment of its pathway.

1. Alanine racemase, EC 5.1.1.1
   L-Alanine ⇌ D-Alanine  (cytosol)
   Genes: WP_054692269.1

2. L-alanine transaminase, EC 2.6.1.2
   2-Oxoglutarate + L-Alanine ⇌ L-Glutamate + Pyruvate  (cytosol)
   Genes: WP_054696525.1

3. Aspartate transaminase, EC 2.6.1.1
   2-Oxoglutarate + L-Aspartate ⇌ L-Glutamate + Oxaloacetate  (cytosol)
   Genes: WP_054692876.1 or WP_054694886.1

4. E L-alanine-alpha-keto acid aminotransferase, EC 2.6.1.12
   L-Alanine + Oxaloacetate ⇌ L-Aspartate + Pyruvate  (cytosol)
   Genes: WP_054696049.1

5. Asparagine synthase (glutamine-hydrolysing), EC 6.3.5.4
   L-Aspartate + ATP + L-Glutamine + H2O → AMP + L-Asparagine + L-Glutamate + H+ + Diphosphate  (cytosol)
   Genes: WP_054696444.1

6. L-aspartate oxidase, EC 1.4.3.2
   L-Aspartate + H2O + O2 → Hydrogen peroxide + Ammonium + Oxaloacetate  (cytosol)
   Genes: WP_054695057.1

7. L-aspartase, EC 4.3.1.1
   L-Aspartate → Fumarate + Ammonium  (cytosol)
   Genes: WP_054692730.1

Genes: WP_054692269.1, WP_054696525.1, WP_054696444.1, WP_054695057.1, WP_054692730.1, WP_054692876.1, WP_054694886.1, WP_054696049.1

Subsystem: Alanine and Aspartate Metabolism